One subsystem of EMBL GEMs Rhodovulum sulfidophilum DSM 1374, a genome-scale metabolic model of Rhodovulum sulfidophilum DSM 1374: 59 reactions and 32 genes.
The model file names no subsystems; reactions are grouped by the subsystem or pathway that their identifiers have in BiGG, VMH, KEGG or MetaCyc, so a group may be only a fragment of its pathway.

1. Acyl-CoA dehydrogenase (butanoyl-CoA), EC 1.3.99.3
   Butanoyl-CoA + Flavin adenine dinucleotide oxidized ⇌ Crotonoyl-CoA + Flavin adenine dinucleotide reduced  (cytosol)
   Genes: A6W98_RS12255 [WP_042461844_1] or A6W98_RS16065 [WP_042463175_1] or WP_042465622.1

2. 3-hydroxyacyl-CoA dehydratase (3-hydroxybutanoyl-CoA), EC 4.2.1.55
   (S)-3-Hydroxybutanoyl-CoA ⇌ Crotonoyl-CoA + H2O  (cytosol)
   Genes: A6W98_RS01645 [WP_042457055_1] or A6W98_RS05030 [WP_042458641_1] or A6W98_RS08010 [WP_042460040_1] or A6W98_RS10420 [WP_042461171_1]

3. Acyl-CoA dehydrogenase (hexanoyl-CoA), EC 1.3.99.3
   Flavin adenine dinucleotide oxidized + Hexanoyl-CoA (n-C6:0CoA) ⇌ Flavin adenine dinucleotide reduced + Trans-Hex-2-enoyl-CoA  (cytosol)
   Genes: A6W98_RS12255 [WP_042461844_1] or A6W98_RS16065 [WP_042463175_1] or WP_042465622.1

4. 3-hydroxyacyl-CoA dehydratase (3-hydroxyhexanoyl-CoA), EC 4.2.1.74
   (S)-3-Hydroxyhexanoyl-CoA ⇌ H2O + Trans-Hex-2-enoyl-CoA  (cytosol)
   Genes: A6W98_RS01645 [WP_042457055_1] or A6W98_RS05030 [WP_042458641_1] or A6W98_RS10420 [WP_042461171_1]

5. Acyl-CoA dehydrogenase (octanoyl-CoA), EC 1.3.99.3
   Flavin adenine dinucleotide oxidized + Octanoyl-CoA (n-C8:0CoA) ⇌ Flavin adenine dinucleotide reduced + Trans-Oct-2-enoyl-CoA  (cytosol)
   Genes: A6W98_RS12255 [WP_042461844_1] or A6W98_RS16065 [WP_042463175_1]

6. 3-hydroxyacyl-CoA dehydratase (3-hydroxyoctanoyl-CoA), EC 4.2.1.74
   (S)-3-Hydroxyoctanoyl-CoA ⇌ H2O + Trans-Oct-2-enoyl-CoA  (cytosol)
   Genes: A6W98_RS01645 [WP_042457055_1] or A6W98_RS05030 [WP_042458641_1] or A6W98_RS10420 [WP_042461171_1]

7. Acyl-CoA dehydrogenase (dodecanoyl-CoA), EC 1.3.99.3
   Dodecanoyl-CoA (n-C12:0CoA) + Flavin adenine dinucleotide oxidized → Trans-Dodec-2-enoyl-CoA + Flavin adenine dinucleotide reduced  (cytosol)
   Genes: A6W98_RS12255 [WP_042461844_1] or A6W98_RS16065 [WP_042463175_1]

8. 3-hydroxyacyl-CoA dehydratase (3-hydroxydodecanoyl-CoA), EC 4.2.1.74
   (S)-3-Hydroxydodecanoyl-CoA ⇌ Trans-Dodec-2-enoyl-CoA + H2O  (cytosol)
   Genes: A6W98_RS01645 [WP_042457055_1] or A6W98_RS05030 [WP_042458641_1] or A6W98_RS10420 [WP_042461171_1]

9. Acyl-CoA dehydrogenase (tetradecanoyl-CoA), EC 1.3.99.3
   Flavin adenine dinucleotide oxidized + Tetradecanoyl-CoA (n-C14:0CoA) ⇌ Flavin adenine dinucleotide reduced + Trans-Tetradec-2-enoyl-CoA  (cytosol)
   Genes: A6W98_RS12255 [WP_042461844_1] or A6W98_RS16065 [WP_042463175_1]

10. 3-cis-2-trans-enoyl-CoA isomerase, EC 5.3.3.8
   Tetradecenoyl-CoA (n-C14:1CoA) ⇌ Trans-Tetradec-2-enoyl-CoA  (cytosol)
   Genes: A6W98_RS05030 [WP_042458641_1] or A6W98_RS10420 [WP_042461171_1] or A6W98_RS07795 [WP_052677976_1]

11. 3-hydroxyacyl-CoA dehydratase (3-hydroxytetradecanoyl-CoA), EC 4.2.1.74
   (S)-3-Hydroxytetradecanoyl-CoA ⇌ H2O + Trans-Tetradec-2-enoyl-CoA  (cytosol)
   Genes: A6W98_RS01645 [WP_042457055_1] or A6W98_RS05030 [WP_042458641_1] or A6W98_RS10420 [WP_042461171_1]

12. Acyl-CoA dehydrogenase (octadecanoyl-CoA)
   Flavin adenine dinucleotide oxidized + Stearoyl-CoA (n-C18:0CoA) ⇌ Flavin adenine dinucleotide reduced + Trans-Octadec-2-enoyl-CoA  (cytosol)
   Genes: A6W98_RS12255 [WP_042461844_1] or A6W98_RS16065 [WP_042463175_1]

13. 3-cis-2-trans-enoyl-CoA isomerase, EC 5.3.3.8
   Octadecenoyl-CoA (n-C18:1CoA) ⇌ Trans-Octadec-2-enoyl-CoA  (cytosol)
   Genes: A6W98_RS05030 [WP_042458641_1] or A6W98_RS10420 [WP_042461171_1] or A6W98_RS07795 [WP_052677976_1]

14. 3-hydroxyacyl-CoA dehydratase (3-hydroxyoctadecanoyl-CoA), EC 4.2.1.134
   (S)-3-Hydroxyoctadecanoyl-CoA ⇌ H2O + Trans-Octadec-2-enoyl-CoA  (cytosol)
   Genes: A6W98_RS05030 [WP_042458641_1] or A6W98_RS10420 [WP_042461171_1]

15. 3-cis-2-trans-enoyl-CoA isomerase, EC 5.3.3.8
   Hexadecenoyl-CoA (n-C16:1CoA) ⇌ Trans-Hexadec-2-enoyl-CoA  (cytosol)
   Genes: A6W98_RS05030 [WP_042458641_1] or A6W98_RS10420 [WP_042461171_1] or A6W98_RS07795 [WP_052677976_1]

16. Acyl-CoA dehydrogenase (hexadecanoyl-CoA), EC 1.3.99.3
   Flavin adenine dinucleotide oxidized + Palmitoyl-CoA (n-C16:0CoA) ⇌ Flavin adenine dinucleotide reduced + Trans-Hexadec-2-enoyl-CoA  (cytosol)
   Genes: A6W98_RS12255 [WP_042461844_1] or A6W98_RS16065 [WP_042463175_1]

17. 3-hydroxyacyl-CoA dehydratase (3-hydroxyhexadecanoyl-CoA), EC 4.2.1.74
   (S)-3-Hydroxyhexadecanoyl-CoA ⇌ H2O + Trans-Hexadec-2-enoyl-CoA  (cytosol)
   Genes: A6W98_RS01645 [WP_042457055_1] or A6W98_RS05030 [WP_042458641_1] or A6W98_RS10420 [WP_042461171_1]

18. Acetyl-CoA C-acetyltransferase, EC 2.3.1.9
   2 Acetyl-CoA ⇌ Acetoacetyl-CoA + Coenzyme A  (cytosol)
   Genes: bktB [WP_042458408_1] or A6W98_RS07155 [WP_042459661_1] or A6W98_RS07280 [WP_042459712_1] or A6W98_RS08840 [WP_042460439_1] or A6W98_RS16075 [WP_042463180_1]

19. 3-hydroxyacyl-CoA dehydrogenase (acetoacetyl-CoA), EC 1.1.1.35
   Acetoacetyl-CoA + H+ + Nicotinamide adenine dinucleotide - reduced ⇌ (S)-3-Hydroxybutanoyl-CoA + Nicotinamide adenine dinucleotide  (cytosol)
   Genes: A6W98_RS01365 [WP_042456909_1] or A6W98_RS09685 [WP_042460876_1]

20. 3-hydroxyacyl-CoA dehydrogenase (acetoacetyl-CoA), EC 1.1.1.35
   (S)-3-Hydroxybutanoyl-CoA + Nicotinamide adenine dinucleotide → Acetoacetyl-CoA + H+ + Nicotinamide adenine dinucleotide - reduced  (cytosol)
   Genes: A6W98_RS08010 [WP_042460040_1] or A6W98_RS19405 [WP_042465616_1] or A6W98_RS07795 [WP_052677976_1]

21. 3-ketoacyl-CoA thiolase, EC 2.3.1.9
   Acetoacetyl-CoA + Coenzyme A → 2 Acetyl-CoA  (cytosol)
   Genes: A6W98_RS19410 [WP_042465619_1]

22. Acetyl-CoA C-acyltransferase (butanoyl-CoA) (r), EC 2.3.1.9
   Acetyl-CoA + Butanoyl-CoA ⇌ 3-Oxohexanoyl-CoA + Coenzyme A  (cytosol)
   Genes: A6W98_RS07280 [WP_042459712_1] or A6W98_RS16075 [WP_042463180_1]

23. 3-hydroxyacyl-CoA dehydrogenase (3-oxohexanoyl-CoA), EC 1.1.1.35
   3-Oxohexanoyl-CoA + H+ + Nicotinamide adenine dinucleotide - reduced ⇌ (S)-3-Hydroxyhexanoyl-CoA + Nicotinamide adenine dinucleotide  (cytosol)
   Genes: A6W98_RS01365 [WP_042456909_1] or A6W98_RS09685 [WP_042460876_1]

24. 3-hydroxyacyl-CoA dehydrogenase (3-oxohexanoyl-CoA), EC 1.1.1.35
   (S)-3-Hydroxyhexanoyl-CoA + Nicotinamide adenine dinucleotide → 3-Oxohexanoyl-CoA + H+ + Nicotinamide adenine dinucleotide - reduced  (cytosol)
   Genes: A6W98_RS19405 [WP_042465616_1] or A6W98_RS07795 [WP_052677976_1]

25. Acetyl-CoA C-acyltransferase (hexanoyl-CoA) (r), EC 2.3.1.9
   Acetyl-CoA + Hexanoyl-CoA (n-C6:0CoA) ⇌ 3-Oxooctanoyl-CoA + Coenzyme A  (cytosol)
   Genes: A6W98_RS07280 [WP_042459712_1] or A6W98_RS16075 [WP_042463180_1]

26. 3-hydroxyacyl-CoA dehydrogenase (3-oxooctanoyl-CoA), EC 1.1.1.35
   3-Oxooctanoyl-CoA + H+ + Nicotinamide adenine dinucleotide - reduced ⇌ (S)-3-Hydroxyoctanoyl-CoA + Nicotinamide adenine dinucleotide  (cytosol)
   Genes: A6W98_RS01365 [WP_042456909_1] or A6W98_RS09685 [WP_042460876_1]

27. 3-hydroxyacyl-CoA dehydrogenase (3-oxooctanoyl-CoA), EC 1.1.1.35
   (S)-3-Hydroxyoctanoyl-CoA + Nicotinamide adenine dinucleotide → 3-Oxooctanoyl-CoA + H+ + Nicotinamide adenine dinucleotide - reduced  (cytosol)
   Genes: A6W98_RS19405 [WP_042465616_1] or A6W98_RS07795 [WP_052677976_1]

28. Acetyl-CoA C-acyltransferase (octanoyl-CoA) (r), EC 2.3.1.9
   Acetyl-CoA + Octanoyl-CoA (n-C8:0CoA) ⇌ 3-Oxodecanoyl-CoA + Coenzyme A  (cytosol)
   Genes: A6W98_RS07280 [WP_042459712_1] or A6W98_RS16075 [WP_042463180_1]

29. 3-hydroxyacyl-CoA dehydrogenase (3-oxodecanoyl-CoA), EC 1.1.1.35
   3-Oxodecanoyl-CoA + H+ + Nicotinamide adenine dinucleotide - reduced ⇌ (S)-3-Hydroxydecanoyl-CoA + Nicotinamide adenine dinucleotide  (cytosol)
   Genes: A6W98_RS01365 [WP_042456909_1] or A6W98_RS09685 [WP_042460876_1]

30. 3-hydroxyacyl-CoA dehydratase (3-hydroxydecanoyl-CoA), EC 4.2.1.74
   (S)-3-Hydroxydecanoyl-CoA ⇌ Trans-Dec-2-enoyl-CoA + H2O  (cytosol)
   Genes: A6W98_RS01645 [WP_042457055_1] or A6W98_RS05030 [WP_042458641_1] or A6W98_RS10420 [WP_042461171_1]

31. Acyl-CoA dehydrogenase (decanoyl-CoA), EC 1.3.99.3
   Decanoyl-CoA (n-C10:0CoA) + Flavin adenine dinucleotide oxidized ⇌ Trans-Dec-2-enoyl-CoA + Flavin adenine dinucleotide reduced  (cytosol)
   Genes: A6W98_RS12255 [WP_042461844_1] or A6W98_RS16065 [WP_042463175_1]

32. 3-hydroxyacyl-CoA dehydrogenase (3-oxodecanoyl-CoA), EC 1.1.1.35
   (S)-3-Hydroxydecanoyl-CoA + Nicotinamide adenine dinucleotide → 3-Oxodecanoyl-CoA + H+ + Nicotinamide adenine dinucleotide - reduced  (cytosol)
   Genes: A6W98_RS19405 [WP_042465616_1] or A6W98_RS07795 [WP_052677976_1]

33. Acetyl-CoA C-acyltransferase (dodecanoyl-CoA) (r), EC 2.3.1.9
   Acetyl-CoA + Dodecanoyl-CoA (n-C12:0CoA) ⇌ 3-Oxotetradecanoyl-CoA + Coenzyme A  (cytosol)
   Genes: A6W98_RS07280 [WP_042459712_1] or A6W98_RS16075 [WP_042463180_1]

34. 3-hydroxyacyl-CoA dehydrogenase (3-oxotetradecanoyl-CoA), EC 1.1.1.35
   3-Oxotetradecanoyl-CoA + H+ + Nicotinamide adenine dinucleotide - reduced ⇌ (S)-3-Hydroxytetradecanoyl-CoA + Nicotinamide adenine dinucleotide  (cytosol)
   Genes: A6W98_RS01365 [WP_042456909_1] or A6W98_RS09685 [WP_042460876_1]

35. 3-hydroxyacyl-CoA dehydrogenase (3-oxotetradecanoyl-CoA), EC 1.1.1.35
   (S)-3-Hydroxytetradecanoyl-CoA + Nicotinamide adenine dinucleotide → 3-Oxotetradecanoyl-CoA + H+ + Nicotinamide adenine dinucleotide - reduced  (cytosol)
   Genes: A6W98_RS19405 [WP_042465616_1] or A6W98_RS07795 [WP_052677976_1]

36. Acetyl-CoA C-acyltransferase (tetradecanoyl-CoA) (r), EC 2.3.1.9
   Acetyl-CoA + Tetradecanoyl-CoA (n-C14:0CoA) ⇌ 3-Oxohexadecanoyl-CoA + Coenzyme A  (cytosol)
   Genes: A6W98_RS07280 [WP_042459712_1] or A6W98_RS16075 [WP_042463180_1]

37. 3-hydroxyacyl-CoA dehydrogenase (3-oxohexadecanoyl-CoA), EC 1.1.1.35
   3-Oxohexadecanoyl-CoA + H+ + Nicotinamide adenine dinucleotide - reduced ⇌ (S)-3-Hydroxyhexadecanoyl-CoA + Nicotinamide adenine dinucleotide  (cytosol)
   Genes: A6W98_RS01365 [WP_042456909_1] or A6W98_RS09685 [WP_042460876_1]

38. 3-hydroxyacyl-CoA dehydrogenase (3-oxohexadecanoyl-CoA), EC 1.1.1.35
   (S)-3-Hydroxyhexadecanoyl-CoA + Nicotinamide adenine dinucleotide → 3-Oxohexadecanoyl-CoA + H+ + Nicotinamide adenine dinucleotide - reduced  (cytosol)
   Genes: A6W98_RS19405 [WP_042465616_1] or A6W98_RS07795 [WP_052677976_1]

39. Acetyl-CoA acyltransferase (hexadecanoyl-CoA), (r)
   3-Oxooctadecanoyl-CoA + Coenzyme A ⇌ Acetyl-CoA + Palmitoyl-CoA (n-C16:0CoA)  (cytosol)
   Genes: A6W98_RS07280 [WP_042459712_1] or A6W98_RS16075 [WP_042463180_1]

40. Acetyl-CoA carboxylase, EC 6.4.1.2
   Acetyl-CoA + ATP + Bicarbonate → ADP + H+ + Malonyl-CoA + Phosphate  (cytosol)
   Genes: accD [WP_042457605_1] and accC [WP_042459979_1] and accB [WP_042459982_1] and A6W98_RS08925 [WP_042460480_1]

41. Malonyl-CoA-ACP transacylase, EC 2.3.1.86
   Acyl carrier protein + Malonyl-CoA ⇌ Coenzyme A + Malonyl-[acyl-carrier protein]  (cytosol)
   Genes: fabD [WP_042461623_1] or (fabD [WP_042461623_1] and A6W98_RS11495 [WP_042461627_1])

42. Fatty acid biosynthesis (n-C12:0)
   Acetoacetyl-ACP + 14 H+ + 4 Malonyl-[acyl-carrier protein] + 10 Nicotinamide adenine dinucleotide phosphate - reduced → 4 Acyl carrier protein + 4 CO2 + Dodecanoyl-ACP (n-C12:0ACP) + 5 H2O + 10 Nicotinamide adenine dinucleotide phosphate  (cytosol)
   Genes: (fabF [WP_042460181_1] and fabG [WP_042461625_1] and fabZ [WP_042462005_1] and A6W98_RS16975 [WP_042463559_1]) or (fabF [WP_042460181_1] and fabG [WP_042461625_1] and fabA [WP_042463552_1] and A6W98_RS16975 [WP_042463559_1]) or (fabG [WP_042461625_1] and fabZ [WP_042462005_1] and fabB [WP_042463555_1] and A6W98_RS16975 [WP_042463559_1]) or (fabG [WP_042461625_1] and fabA [WP_042463552_1] and fabB [WP_042463555_1] and A6W98_RS16975 [WP_042463559_1])

43. Acetyl-CoA ACP transacylase, EC 2.3.1.86
   Acyl carrier protein + Acetyl-CoA ⇌ Acetyl-ACP + Coenzyme A  (cytosol)
   Genes: fabF [WP_042460181_1] or A6W98_RS15050 [WP_042462738_1] or fabB [WP_042463555_1] or (A6W98_RS11495 [WP_042461627_1] and A6W98_RS15050 [WP_042462738_1])

44. Beta-ketoacyl-ACP synthase, EC 2.3.1.86
   Acetyl-ACP + H+ + Malonyl-[acyl-carrier protein] → Acyl carrier protein + Acetoacetyl-ACP + CO2  (cytosol)
   Genes: fabF [WP_042460181_1] or A6W98_RS13155 [WP_042462146_1] or A6W98_RS15050 [WP_042462738_1] or fabB [WP_042463555_1]

45. Fatty acid biosynthesis (n-C14:0)
   Acetoacetyl-ACP + 17 H+ + 5 Malonyl-[acyl-carrier protein] + 12 Nicotinamide adenine dinucleotide phosphate - reduced → 5 Acyl carrier protein + 5 CO2 + 6 H2O + Myristoyl-ACP (n-C14:0ACP) + 12 Nicotinamide adenine dinucleotide phosphate  (cytosol)
   Genes: (fabF [WP_042460181_1] and fabG [WP_042461625_1] and fabZ [WP_042462005_1] and A6W98_RS16975 [WP_042463559_1]) or (fabF [WP_042460181_1] and fabG [WP_042461625_1] and fabA [WP_042463552_1] and A6W98_RS16975 [WP_042463559_1]) or (fabG [WP_042461625_1] and fabZ [WP_042462005_1] and fabB [WP_042463555_1] and A6W98_RS16975 [WP_042463559_1]) or (fabG [WP_042461625_1] and fabA [WP_042463552_1] and fabB [WP_042463555_1] and A6W98_RS16975 [WP_042463559_1])

46. Fatty acid biosynthesis (n-C14:1)
   Acetoacetyl-ACP + 16 H+ + 5 Malonyl-[acyl-carrier protein] + 11 Nicotinamide adenine dinucleotide phosphate - reduced → 5 Acyl carrier protein + 5 CO2 + 6 H2O + 11 Nicotinamide adenine dinucleotide phosphate + Cis-tetradec-7-enoyl-[acyl-carrier protein] (n-C14:1)  (cytosol)
   Genes: fabG [WP_042461625_1] and fabZ [WP_042462005_1] and fabA [WP_042463552_1] and fabB [WP_042463555_1] and A6W98_RS16975 [WP_042463559_1]

47. Fatty acid biosynthesis (n-C16:0)
   Acetoacetyl-ACP + 20 H+ + 6 Malonyl-[acyl-carrier protein] + 14 Nicotinamide adenine dinucleotide phosphate - reduced → 6 Acyl carrier protein + 6 CO2 + 7 H2O + 14 Nicotinamide adenine dinucleotide phosphate + Palmitoyl-ACP (n-C16:0ACP)  (cytosol)
   Genes: (fabF [WP_042460181_1] and fabG [WP_042461625_1] and fabZ [WP_042462005_1] and A6W98_RS16975 [WP_042463559_1]) or (fabF [WP_042460181_1] and fabG [WP_042461625_1] and fabA [WP_042463552_1] and A6W98_RS16975 [WP_042463559_1]) or (fabG [WP_042461625_1] and fabZ [WP_042462005_1] and fabB [WP_042463555_1] and A6W98_RS16975 [WP_042463559_1]) or (fabG [WP_042461625_1] and fabA [WP_042463552_1] and fabB [WP_042463555_1] and A6W98_RS16975 [WP_042463559_1])

48. Fatty acid biosynthesis (n-C16:1)
   Acetoacetyl-ACP + 19 H+ + 6 Malonyl-[acyl-carrier protein] + 13 Nicotinamide adenine dinucleotide phosphate - reduced → 6 Acyl carrier protein + 6 CO2 + 7 H2O + Cis-hexadec-9-enoyl-[acyl-carrier protein] (n-C16:1) + 13 Nicotinamide adenine dinucleotide phosphate  (cytosol)
   Genes: fabG [WP_042461625_1] and fabZ [WP_042462005_1] and fabA [WP_042463552_1] and fabB [WP_042463555_1] and A6W98_RS16975 [WP_042463559_1]

49. Fatty acid biosynthesis (n-C18:1)
   Acetoacetyl-ACP + 22 H+ + 7 Malonyl-[acyl-carrier protein] + 15 Nicotinamide adenine dinucleotide phosphate - reduced → 7 Acyl carrier protein + 7 CO2 + 8 H2O + 15 Nicotinamide adenine dinucleotide phosphate + Cis-octadec-11-enoyl-[acyl-carrier protein] (n-C18:1)  (cytosol)
   Genes: fabF [WP_042460181_1] and fabG [WP_042461625_1] and fabZ [WP_042462005_1] and fabA [WP_042463552_1] and fabB [WP_042463555_1] and A6W98_RS16975 [WP_042463559_1]

50. 3-hydroxy-myristoyl-ACP synthesis
   Dodecanoyl-ACP (n-C12:0ACP) + 2 H+ + Malonyl-[acyl-carrier protein] + Nicotinamide adenine dinucleotide phosphate - reduced → (R)-3-Hydroxytetradecanoyl-[acyl-carrier protein] + Acyl carrier protein + CO2 + Nicotinamide adenine dinucleotide phosphate  (cytosol)
   Genes: (fabF [WP_042460181_1] and fabG [WP_042461625_1]) or (fabG [WP_042461625_1] and fabB [WP_042463555_1])

51. Beta-ketoacyl-ACP synthase (2), EC 2.3.1.180
   Acetyl-CoA + H+ + Malonyl-[acyl-carrier protein] → Acetoacetyl-ACP + CO2 + Coenzyme A  (cytosol)
   Genes: fabF [WP_042460181_1] or A6W98_RS15050 [WP_042462738_1]

52. Malonyl-ACP decarboxylase, EC 4.1.1.87
   H+ + Malonyl-[acyl-carrier protein] → Acetyl-ACP + CO2  (cytosol)
   Genes: fabF [WP_042460181_1] or A6W98_RS13155 [WP_042462146_1] or A6W98_RS15050 [WP_042462738_1] or fabB [WP_042463555_1]

53. Acetyl-CoA C-acyltransferase (decanoyl-CoA) (r), EC 2.3.1.9
   3-Oxododecanoyl-CoA + Coenzyme A → Acetyl-CoA + Decanoyl-CoA (n-C10:0CoA)  (cytosol)
   Genes: A6W98_RS07280 [WP_042459712_1] or A6W98_RS16075 [WP_042463180_1]

54. CDP-Diacylglycerol pyrophostatase (Ecoli)
   H2O + 0.02 CDPdiacylglycerol (E coli) → CMP + 2 H+ + 0.02 Phosphatidate (E.coli)  (cytosol)

55. CDP-Diacylglycerol synthetase (Ecoli)
   CTP + H+ + 0.02 Phosphatidate (E.coli) ⇌ Diphosphate + 0.02 CDPdiacylglycerol (E coli)  (cytosol)
   Genes: A6W98_RS12670 [WP_042461997_1]

56. 3-hydroxyacyl-CoA dehydrogenase (3-oxododecanoyl-CoA), EC 1.1.1.35
   3-Oxododecanoyl-CoA + H+ + Nicotinamide adenine dinucleotide - reduced ⇌ (S)-3-Hydroxydodecanoyl-CoA + Nicotinamide adenine dinucleotide  (cytosol)
   Genes: A6W98_RS01365 [WP_042456909_1] or A6W98_RS09685 [WP_042460876_1]

57. 3-hydroxyacyl-CoA dehydrogenase (3-oxododecanoyl-CoA), EC 1.1.1.35
   (S)-3-Hydroxydodecanoyl-CoA + Nicotinamide adenine dinucleotide → 3-Oxododecanoyl-CoA + H+ + Nicotinamide adenine dinucleotide - reduced  (cytosol)
   Genes: A6W98_RS19405 [WP_042465616_1] or A6W98_RS07795 [WP_052677976_1]

58. 3-hydroxyacyl-CoA dehydrogenase (3-oxooctadecanoyl-CoA), peroxisomal, EC 1.1.1.35
   3-Oxooctadecanoyl-CoA + H+ + Nicotinamide adenine dinucleotide - reduced ⇌ (S)-3-Hydroxyoctadecanoyl-CoA + Nicotinamide adenine dinucleotide  (cytosol)
   Genes: A6W98_RS01365 [WP_042456909_1] or A6W98_RS09685 [WP_042460876_1]

59. 3-hydroxyacyl-CoA dehydrogenase (3-oxooctadecanoyl-CoA), EC 1.1.1.35
   (S)-3-Hydroxyoctadecanoyl-CoA + Nicotinamide adenine dinucleotide → 3-Oxooctadecanoyl-CoA + H+ + Nicotinamide adenine dinucleotide - reduced  (cytosol)
   Genes: A6W98_RS07795 [WP_052677976_1]

Subsystem: Membrane Lipid Metabolism